A KEGG organism pathway
Organism: Calonectris borealis (Cory's shearwater) (Eukaryotes > Animals > Birds > other Neoaves)
Genes are placed on KEGG's reference pathway by orthology. The organism may not use every step.
Only part of this genome's gene assignments is listed here.

Interactions and regulation (reference wiring, genes placed by orthology)
  Key: -> activation, -| inhibition, => induced expression, =| repressed expression, --- binding, -+- dissociation, ..> indirect effect, -/- lost interaction, ... state change.
  ATM phosphorylates BRCA1
  BRCA1 --- BRIP1; BARD1; RBBP8; PALB2; ABRAXAS1/142077579 [FAM175A]
  BRCA1 is linked to BRCA2 (relation type not given)
  RBBP8 --- MRE11
  BRIP1 --- TOPBP1
  PALB2 --- BRCA2
  RAD50 --- MRE11; RBBP8
  RAD50 is linked to NBN (relation type not given)
  BABAM1 --- BABAM2; BRCC3; ABRAXAS1/142077579 [FAM175A]
  BABAM1 is linked to UIMC1 (relation type not given)

Genes
  PNPT1 (142081164): (RefSeq) polyribonucleotide nucleotidyltransferase 1, mitochondrial [K00962; EC 2.7.7.8]
  CDK1 (142084574): (RefSeq) cyclin-dependent kinase 1 [K02087; EC 2.7.11.22, 2.7.11.23]
  CDK2 (142073591): (RefSeq) cyclin-dependent kinase 2 isoform X1 [K02206; EC 2.7.11.22]
  MCM5 (142084950): (RefSeq) DNA replication licensing factor MCM5 [K02209; EC 5.6.2.3]
  MCM7 (142074466): (RefSeq) DNA replication licensing factor MCM7 isoform X1 [K02210; EC 5.6.2.3]
  MCM4 (142078787): (RefSeq) DNA replication licensing factor MCM4 [K02212; EC 5.6.2.3]
  CHEK1 (142092727): (RefSeq) serine/threonine-protein kinase Chk1 isoform X1 [K02216; EC 2.7.11.1]
  POLD2 (142093433): (RefSeq) DNA polymerase delta subunit 2 [K02328]
  MCM2 (142086200): (RefSeq) DNA replication licensing factor MCM2 [K02540; EC 5.6.2.3]
  MCM3 (142080042): (RefSeq) DNA replication licensing factor MCM3 [K02541; EC 5.6.2.3]
  MCM6 (142083390): (RefSeq) DNA replication licensing factor MCM6 [K02542; EC 5.6.2.3]
  142074977: LOW QUALITY PROTEIN: cell cycle checkpoint protein RAD1-like [K02830; EC 3.1.11.2]
  RAD1 (142075599): (RefSeq) cell cycle checkpoint protein RAD1 isoform X1 [K02830; EC 3.1.11.2]
  TOP3A (142089240): (RefSeq) DNA topoisomerase 3-alpha [K03165; EC 5.6.2.1]
  TOP3B (142090308): (RefSeq) DNA topoisomerase 3-beta-1 [K03165; EC 5.6.2.1]
  POLD3 (142077978): (RefSeq) DNA polymerase delta subunit 3 isoform X1 [K03504]
  POLD4 (142088269): (RefSeq) DNA polymerase delta subunit 4 [K03505]
  RAD51 (142088372): (RefSeq) DNA repair protein RAD51 homolog 1 [K04482]
  ATM (142077826): (RefSeq) serine-protein kinase ATM isoform X1 [K04728; EC 2.7.11.1]
  ATR (142085849): (RefSeq) serine/threonine-protein kinase ATR isoform X1 [K06640; EC 2.7.11.1]
  CHEK2 (142090101): (RefSeq) serine/threonine-protein kinase Chk2 isoform X1 [K06641; EC 2.7.11.1]
  RAD17 (142075653): (RefSeq) cell cycle checkpoint protein RAD17 isoform X1 [K06662]
  RPA1 (142090590): (RefSeq) replication protein A 70 kDa DNA-binding subunit isoform X1 [K07466]
  MLH1 (142079244): (RefSeq) DNA mismatch repair protein Mlh1 isoform X1 [K08734]
  MSH6 (142080972): (RefSeq) DNA mismatch repair protein Msh6 isoform X1 [K08737]
  BRCA2 (142077741): (RefSeq) breast cancer type 2 susceptibility protein [K08775]
  SLX4 (142089417): (RefSeq) structure-specific endonuclease subunit SLX4 isoform X1 [K10484]
  UBE2N (142082753): (RefSeq) ubiquitin-conjugating enzyme E2 N [K10580; EC 2.3.2.23]
  HERC2 (142074259): (RefSeq) E3 ubiquitin-protein ligase HERC2 isoform X1 [K10595; EC 2.3.2.26]
  BRCA1 (142092041): (RefSeq) breast cancer type 1 susceptibility protein [K10605; EC 2.3.2.27]
  RAD18 (142086068): (RefSeq) E3 ubiquitin-protein ligase RAD18 isoform X1 [K10627; EC 2.3.2.27]
  RNF8 (142080783): (RefSeq) E3 ubiquitin-protein ligase RNF8 isoform X1 [K10667; EC 2.3.2.27]
  BARD1 (142083790): (RefSeq) BRCA1-associated RING domain protein 1 [K10683]
  UBE2V2 (142078785): (RefSeq) ubiquitin-conjugating enzyme E2 variant 2 isoform X1 [K10704]
  TOPBP1 (142079295): (RefSeq) DNA topoisomerase 2-binding protein 1 isoform X1 [K10728]
  RECQL4 (142078467): (RefSeq) ATP-dependent DNA helicase Q4 [K10730; EC 5.6.2.4]
  RPA2 (142092970): (RefSeq) replication protein A 32 kDa subunit isoform X1 [K10739]
  RPA3 (142079460): (RefSeq) replication protein A 14 kDa subunit isoform X1 [K10740]
  DNA2 (142084098): (RefSeq) DNA replication ATP-dependent helicase/nuclease DNA2 [K10742; EC 5.6.2.3, 3.1.-.-]
  EXO1 (142081417): (RefSeq) exonuclease 1 [K10746; EC 3.1.-.-]
  MRE11 (142077876): (RefSeq) double-strand break repair protein MRE11 isoform X1 [K10865]
  RAD50 (142088800): (RefSeq) DNA repair protein RAD50 [K10866; EC 3.6.-.-]
  NBN (142078653): (RefSeq) nibrin isoform X1 [K10867]
  RAD51B (142082981): (RefSeq) DNA repair protein RAD51 homolog 2 isoform X1 [K10869]
  RAD51C (142090499): (RefSeq) DNA repair protein RAD51 homolog 3 isoform X1 [K10870]
  RAD51D (142090640): (RefSeq) DNA repair protein RAD51 homolog 4 [K10871]
  RAD52 (142086315): (RefSeq) DNA repair protein RAD52 homolog isoform X1 [K10873]
  RAD54L (142084823): (RefSeq) LOW QUALITY PROTEIN: DNA repair and recombination protein RAD54-like [K10875; EC 5.6.2.-]
  RAD54B (142078638): (RefSeq) DNA repair and recombination protein RAD54B isoform X1 [K10877; EC 5.6.2.-]
  XRCC2 (142079635): (RefSeq) DNA repair protein XRCC2 isoform X1 [K10879]
  XRCC3 (142082693): (RefSeq) DNA repair protein XRCC3 isoform X1 [K10880]
  EME1 (142091194): (RefSeq) structure-specific endonuclease subunit EME1 [K10882; EC 3.1.22.-]
  FANCM (142082561): (RefSeq) Fanconi anemia group M protein [K10896]
  PALB2 (142089301): (RefSeq) LOW QUALITY PROTEIN: partner and localizer of BRCA2 [K10897]
  WRN (142082281): (RefSeq) bifunctional 3'-5' exonuclease/ATP-dependent helicase WRN isoform X1 [K10900; EC 5.6.2.4]
  BLM (142086543): (RefSeq) recQ-like DNA helicase BLM [K10901; EC 5.6.2.4]
  RECQL5 (142091113): (RefSeq) ATP-dependent DNA helicase Q5 isoform X1 [K10902; EC 5.6.2.4]
  HUS1 (142079173): (RefSeq) checkpoint protein HUS1 isoform X1 [K10903]
  ATRIP (142086350): (RefSeq) LOW QUALITY PROTEIN: ATR-interacting protein [K10905]
  RMI1 (142075780): (RefSeq) recQ-mediated genome instability protein 1 [K10990]
  RAD9A (142088272): (RefSeq) cell cycle checkpoint control protein RAD9A [K10994; EC 3.1.11.2]
  RTEL1 (142089821): (RefSeq) regulator of telomere elongation helicase 1 isoform X1 [K11136; EC 5.6.2.3]
  142076458: histone H2A.V-like [K11251]
  H2AX (142092584): histone H2AX [K11251]
  PDS5B (142077739): sister chromatid cohesion protein PDS5 [K11267]
  PDS5A (142081803): sister chromatid cohesion protein PDS5 [K11267]
  142083369: histone H1.01-like [K11275]
  BRCC3 (142087684): (RefSeq) lys-63-specific deubiquitinase BRCC36 [K11864; EC 3.4.19.-]
  BABAM2 (142080803): (RefSeq) BRISC and BRCA1-A complex member 2 [K12173]
  PIF1 (142085259): (RefSeq) ATP-dependent DNA helicase PIF1 [K15255; EC 5.6.2.3]
  GEN1 (142080122): (RefSeq) flap endonuclease GEN homolog 1 isoform X1 [K15338; EC 3.1.-.-]
  BRIP1 (142090480): (RefSeq) Fanconi anemia group J protein isoform X1 [K15362; EC 5.6.2.3]
  RMI2 (142089053): (RefSeq) recQ-mediated genome instability protein 2 [K15365]
  PIAS4 (142093832): (RefSeq) E3 SUMO-protein ligase PIAS4 isoform X1 [K16065; EC 2.3.2.27]
  RBBP8 (142078829): (RefSeq) DNA endonuclease RBBP8 [K20773; EC 3.1.-.-]
  142077579: BRCA1-A complex subunit Abraxas 1 isoform X1 [K20774]
  ABRAXAS1 (142082152): (RefSeq) BRCA1-A complex subunit Abraxas 1 [K20774]
  UIMC1 (142088715): (RefSeq) BRCA1-A complex subunit RAP80 isoform X1 [K20775]
  BABAM1 (142093951): (RefSeq) BRISC and BRCA1-A complex member 1 [K20776]
  RNF168 (142085689): (RefSeq) E3 ubiquitin-protein ligase RNF168 [K20779; EC 2.3.2.31]
  MDC1 (142074214): (RefSeq) mediator of DNA damage checkpoint protein 1 isoform X1 [K20780]
  TP53BP1 (142086512): tumor suppressor p53-binding protein 1 [K20915]
  NSMCE2 (142078526): (RefSeq) E3 SUMO-protein ligase NSE2 isoform X1 [K22756; EC 2.3.2.-]
  FIGNL1 (142078988): (RefSeq) fidgetin-like protein 1 [K22766; EC 5.6.2.-]
  SMC5 (142075649): (RefSeq) structural maintenance of chromosomes protein 5 isoform X1 [K22803]
  SMC6 (142080121): (RefSeq) structural maintenance of chromosomes protein 6 isoform X1 [K22804]
  SPIDR (142078789): (RefSeq) DNA repair-scaffolding protein [K22806]
  NSMCE1 (142089313): (RefSeq) non-structural maintenance of chromosomes element 1 homolog isoform X1 [K22817; EC 2.3.2.27]
  142074266: non-structural maintenance of chromosomes element 3 homolog isoform X1 [K22823]
  NSMCE4A (142084457): (RefSeq) non-structural maintenance of chromosomes element 4 homolog A [K22825]
  ZSWIM7 (142090539): (RefSeq) zinc finger SWIM domain-containing protein 7 isoform X1 [K25770]
  SWSAP1 (142073912): (RefSeq) ATPase SWSAP1 [K25771]
  SLF1 (142075343): (RefSeq) SMC5-SMC6 complex localization factor protein 1 isoform X1 [K26126]
  SLF2 (142084341): (RefSeq) SMC5-SMC6 complex localization factor protein 2 isoform X1 [K26127]

Name of this pathway: Homologous recombination - Calonectris borealis (Cory's shearwater)
KEGG pathway cbor03440
Class: Genetic Information Processing > Replication and repair
